A KEGG organism pathway
Organism: Microbacterium arborescens (Prokaryotes > Bacteria > Actinomycetota > Microbacterium)
The steps and any description are KEGG's general ones. This genome's genes are matched to them by orthology.

Genes
  QUC20_14120: DNA-directed RNA polymerase subunit beta [K03043; EC 2.7.7.6]
  QUC20_14115: DNA-directed RNA polymerase subunit beta' [K03046; EC 2.7.7.6]
  QUC20_13910: DNA-directed RNA polymerase subunit alpha [K03040; EC 2.7.7.6]
  rpoZ (QUC20_08645): DNA-directed RNA polymerase subunit omega [K03060; EC 2.7.7.6]

The pathway described above: RNA polymerase - Microbacterium arborescens
KEGG pathway mark03020
Class: Genetic Information Processing > Transcription
